Multi-process regulation > calcium-dependent signalling > CBL-CIPK calcium sensor and kinase complex > CBL-dependent protein kinase (CIPK)
Glycine max, MapMan bin assignment (PLAZA 5.0)

Identifier: 27.7.6.2
Parent bin: Multi-process regulation > calcium-dependent signalling > CBL-CIPK calcium sensor and kinase complex

Genes assigned to this bin (51):
LOC100814720, LOC100779316, LOC100788746, LOC100780524, LOC100777468, LOC100811380, LOC100794136, LOC100807927, LOC100815088, LOC100777218, Glyma.14G114700, LOC100812424, LOC100797846, LOC100784173, LOC100807567, LOC100790905, LOC100805710, LOC100801834, LOC100791002, LOC100785444, LOC100788366, Glyma.14G040200, LOC100816254, LOC100788245, LOC100803787,
LOC100816735, LOC100810319, LOC100790133, LOC100813117, LOC100811834, LOC100815651, LOC547644, Glyma.04G061500, LOC100804244, LOC100786097, Glyma.02G235100, LOC100786078, LOC100794566, LOC100781111, LOC102667541, LOC100799169, Glyma.10G001700, LOC100801065, LOC100784566, LOC100811923, LOC100784786, LOC100780478, LOC100788568, LOC100814847, LOC100806762,
LOC100815660
